One subsystem of KBase model GCF_001281385.1, a genome-scale metabolic model of Candidatus Pseudothioglobus singularis PS1: 3 reactions and 2 genes.
The model file names no subsystems; reactions are grouped by the subsystem or pathway that their identifiers have in BiGG, VMH, KEGG or MetaCyc, so a group may be only a fragment of its pathway.

reaction | equation | compartment | EC | gene rule | PMID
alanine racemase | L-Alanine <-> D-Alanine | cytosol | 5.1.1.1 | W908_RS04640 | -
D-Alanine:2-oxoglutarate aminotransferase | 2-Oxoglutarate + D-Alanine <-> Pyruvate + D-Glutamate | cytosol | 2.6.1.21 | W908_RS03770 | -
D-AlanineD-Alanine ligase (ADP-forming) | ATP + 2 D-Alanine -> ADP + Phosphate + H+ + Ala-Ala | cytosol | 6.3.2.4 | - | -

Genes: W908_RS03770, W908_RS04640

Subsystem: D-Alanine metabolism